A KEGG organism pathway
Organism: Pseudomonas xanthosomatis (Prokaryotes > Bacteria > other Gammaproteobacteria > Pseudomonas)
Projected from a reference pathway through KEGG orthologs, so not all of it need apply to this organism.

Reactions
* Hydrogen selenide => Selenophosphoric acid. ATP + Hydrogen selenide + H2O <=> AMP + Selenophosphoric acid + Orthophosphate (R03595, EC 2.7.9.3). Catalysed by selenide, water dikinase: selD (KSS93_25015).
* L-Seryl-tRNA(Sec) + Selenophosphoric acid => L-Selenocysteinyl-tRNA(Sec). L-Seryl-tRNA(Sec) + Selenophosphoric acid <=> L-Selenocysteinyl-tRNA(Sec) + Orthophosphate (R08219, EC 2.9.1.1). Catalysed by L-seryl-tRNA(Ser) seleniumtransferase: selA (KSS93_05925).
* Selenate => Adenylyl selenate. ATP + Selenate <=> Diphosphate + Adenylyl selenate (R04929, EC 2.7.7.4). Catalysed by bifunctional enzyme CysN/CysC: cysN (KSS93_07875); sulfate adenylyltransferase subunit 2: cysD (KSS93_07870).
* Se-Methyl-L-selenocysteine => Methaneselenol. Se-Methyl-L-selenocysteine + H2O <=> Pyruvate + Ammonia + Methaneselenol (R09366, EC 4.4.1.1). Catalysed by cystathionine gamma-lyase: KSS93_22790.
* L-Selenocystathionine => Selenohomocysteine. L-Selenocystathionine + H2O <=> Selenohomocysteine + Ammonia + Pyruvate (R04941, EC 4.4.1.13). Catalysed by cysteine-S-conjugate beta-lyase: metC (KSS93_15690).
* Selenohomocysteine => L-Selenomethionine. Selenohomocysteine + 5-Methyltetrahydropteroyltri-L-glutamate <=> L-Selenomethionine + Tetrahydropteroyltri-L-glutamate (R09365, EC 2.1.1.13, 2.1.1.14). Catalysed by 5-methyltetrahydrofolate--homocysteine methyltransferase: metH (KSS93_14625); 5-methyltetrahydropteroyltriglutamate--homocysteine methyltransferase: KSS93_13070.
* L-Selenomethionine => Methaneselenol. L-Selenomethionine + H2O <=> Methaneselenol + Ammonia + 2-Oxobutanoate (R04770, EC 4.4.1.1, 4.4.1.11). Catalysed by cystathionine gamma-lyase: KSS93_22790; methionine-gamma-lyase: KSS93_07945.
* L-Selenomethionine => Selenomethionyl-tRNA(Met). ATP + L-Selenomethionine + tRNA(Met) <=> AMP + Diphosphate + Selenomethionyl-tRNA(Met) (R04773, EC 6.1.1.10). Catalysed by methionyl-tRNA synthetase: metG (KSS93_09165), KSS93_13465.

Name of this pathway: Selenocompound metabolism - Pseudomonas xanthosomatis
KEGG pathway pxa00450
Class: Metabolism > Metabolism of other amino acids
